Clusters of the STRING functional association network
Organism: Lactuca sativa
Each line gives the genes, then the name.

LSAT_3X95540, LSAT_5X111001, LSAT_1X14540, LSAT_3X95361, LSAT_5X109580 -> Basic leucine zipper 8/43, and Glycosyltransferase BC10-like
LSAT_4X20761, LSAT_9X68160, LSAT_9X66941, LSAT_7X25500, LSAT_6X108501, LSAT_8X20041, LSAT_3X131940, LSAT_3X4580, LSAT_9X58381, LSAT_1X15280, LSAT_8X1660, LSAT_1X39541, LSAT_1X26780, LSAT_5X110001, LSAT_0X26720, LSAT_9X63901, LSAT_9X63881, LSAT_8X91301, LSAT_4X148300, LSAT_6X63681, LSAT_3X83120, LSAT_9X68540, LSAT_5X107140, LSAT_5X107260, LSAT_3X115841, LSAT_2X17141, LSAT_8X161281, LSAT_8X50960 -> Mostly uncharacterized, incl. Tautomerase/MIF superfamily, and RISC complex
LSAT_4X20761, LSAT_9X68160, LSAT_9X66941, LSAT_6X108501, LSAT_8X20041, LSAT_3X131940, LSAT_1X15280, LSAT_5X110001, LSAT_0X26720, LSAT_9X63901, LSAT_9X63881, LSAT_8X91301, LSAT_4X148300, LSAT_3X83120, LSAT_9X68540, LSAT_5X107140, LSAT_5X107260, LSAT_3X115841, LSAT_2X17141, LSAT_8X50960 -> Mixed, incl. Tautomerase/MIF superfamily, and RISC complex
LSAT_9X66941, LSAT_6X108501, LSAT_3X131940, LSAT_1X15280, LSAT_9X63881, LSAT_8X91301, LSAT_4X148300 -> Mixed, incl. Microtubule associated protein (MAP65/ASE1 family), and Endosome
LSAT_4X20761, LSAT_5X110001, LSAT_0X26720, LSAT_9X63901, LSAT_3X83120, LSAT_9X68540, LSAT_5X107140, LSAT_5X107260, LSAT_3X115841, LSAT_8X50960 -> Mixed, incl. Tautomerase/MIF superfamily, and RISC complex
LSAT_0X26720, LSAT_3X83120, LSAT_9X68540, LSAT_5X107140, LSAT_3X115841 -> Mixed, incl. Multicellular organismal iron ion homeostasis, and Tautomerase/MIF superfamily
LSAT_7X25500, LSAT_3X4580, LSAT_9X58381, LSAT_1X39541, LSAT_1X26780 -> Mixed, incl. Efflux transmembrane transporter activity, and Ubiquitin domain-containing protein 1/2
LSAT_4X120901, LSAT_6X116961, LSAT_7X6941, LSAT_1X10400, LSAT_5X179481 -> Mixed, incl. ADP-ribosylation factor family, and KA1 domain/Ssp2, C-terminal
LSAT_0X8541, LSAT_9X113941, LSAT_1X119121, LSAT_7X13441, LSAT_5X155160, LSAT_5X641, LSAT_9X89600, LSAT_9X89580, LSAT_5X144641, LSAT_5X111921, LSAT_5X111980, LSAT_8X27720, LSAT_7X116321, LSAT_3X35700, LSAT_3X35680, LSAT_8X100100, LSAT_9X63301, LSAT_3X29500, LSAT_6X108080, LSAT_6X109201, LSAT_1X114580, LSAT_8X46581, LSAT_8X46620, LSAT_8X46640, LSAT_1X83321, LSAT_9X50361, LSAT_9X42081, LSAT_1X3661, LSAT_5X102160, LSAT_3X16160, LSAT_7X84581, LSAT_7X84621, LSAT_8X7360, LSAT_9X52721, LSAT_2X121301, LSAT_5X185801, LSAT_8X141821, LSAT_6X7240, LSAT_2X81741, LSAT_4X69920, LSAT_4X71400, LSAT_4X70660, LSAT_2X93720, LSAT_8X5661, LSAT_4X184861, LSAT_0X7441 -> Amino acid transporter, transmembrane domain, and Metal-nicotianamine transporter YSL-like
LSAT_0X8541, LSAT_9X113941, LSAT_1X119121, LSAT_7X13441, LSAT_5X641, LSAT_9X89600, LSAT_9X89580, LSAT_5X144641, LSAT_5X111921, LSAT_5X111980, LSAT_8X27720, LSAT_7X116321, LSAT_3X35700, LSAT_3X35680, LSAT_8X100100, LSAT_9X63301, LSAT_3X29500, LSAT_6X108080, LSAT_6X109201, LSAT_1X114580, LSAT_8X46581, LSAT_8X46620, LSAT_8X46640, LSAT_9X50361, LSAT_9X42081, LSAT_1X3661, LSAT_5X102160, LSAT_7X84581, LSAT_7X84621, LSAT_8X7360, LSAT_2X121301, LSAT_8X141821, LSAT_6X7240, LSAT_2X81741, LSAT_4X69920, LSAT_4X71400, LSAT_4X70660, LSAT_2X93720, LSAT_8X5661, LSAT_4X184861, LSAT_0X7441 -> Amino acid transporter, transmembrane domain, and Metal-nicotianamine transporter YSL-like
LSAT_5X641, LSAT_9X89600, LSAT_9X89580, LSAT_5X111921, LSAT_5X111980, LSAT_8X27720, LSAT_7X116321, LSAT_3X35700, LSAT_3X35680, LSAT_6X108080, LSAT_6X109201, LSAT_1X114580, LSAT_8X46581, LSAT_8X46620, LSAT_8X46640, LSAT_9X50361, LSAT_9X42081, LSAT_1X3661, LSAT_8X141821, LSAT_6X7240, LSAT_2X81741, LSAT_8X5661, LSAT_4X184861 -> Mixed, incl. Metal-nicotianamine transporter YSL-like, and Allantoin transport
LSAT_5X111980, LSAT_7X116321, LSAT_3X35680, LSAT_6X109201, LSAT_8X46581, LSAT_8X46620, LSAT_8X46640, LSAT_9X50361, LSAT_9X42081, LSAT_8X5661, LSAT_4X184861 -> Allantoin transport, and Metal-nicotianamine transporter YSL-like
LSAT_6X109201, LSAT_8X46640, LSAT_9X42081, LSAT_8X5661, LSAT_4X184861 -> Ureide permease, and Metal-nicotianamine transporter YSL-like
LSAT_5X641, LSAT_9X89600, LSAT_8X27720, LSAT_1X3661, LSAT_6X7240, LSAT_2X81741 -> Mixed, incl. Molecular chaperone regulator BAG, and Protein EXORDIUM-like
LSAT_0X8541, LSAT_1X119121, LSAT_7X13441, LSAT_5X144641, LSAT_8X100100, LSAT_9X63301, LSAT_3X29500, LSAT_5X102160, LSAT_7X84581, LSAT_8X7360, LSAT_2X121301, LSAT_4X69920, LSAT_4X70660, LSAT_2X93720, LSAT_0X7441 -> Acidic amino acid transmembrane transporter activity, and Amino acid transporter, transmembrane domain
LSAT_7X13441, LSAT_5X144641, LSAT_8X100100, LSAT_9X63301, LSAT_3X29500, LSAT_5X102160, LSAT_8X7360, LSAT_4X69920, LSAT_2X93720, LSAT_0X7441 -> Mixed, incl. Acidic amino acid transmembrane transporter activity, and PDDEXK-like family of unknown function
LSAT_5X144641, LSAT_5X102160, LSAT_8X7360, LSAT_4X69920, LSAT_0X7441 -> Mixed, incl. Sugar transport protein STP/Polyol transporter PLT, plant, and Tryptophan/tyrosine permease family
LSAT_5X155160, LSAT_1X83321, LSAT_3X16160, LSAT_9X52721, LSAT_5X185801 -> Mixed, incl. ETO1-like, and aromatic-amino-acid:2-oxoglutarate aminotransferase activity
LSAT_7X3760, LSAT_3X821, LSAT_2X90760, LSAT_4X167161, LSAT_4X167661, LSAT_1X45720, LSAT_1X54740, LSAT_4X64120, LSAT_3X39100, LSAT_2X126041, LSAT_8X132980, LSAT_4X36661, LSAT_6X66841, LSAT_3X60440, LSAT_5X63900, LSAT_3X122761, LSAT_8X122820, LSAT_8X112240, LSAT_2X32301, LSAT_8X91261, LSAT_6X39040, LSAT_7X85580, LSAT_4X70341, LSAT_4X180701, LSAT_7X101860 -> Mostly uncharacterized, incl. NADH-ubiquinone reductase complex 1 MLRQ subunit, and BRCT domain-containing protein At4g02110-like
LSAT_3X821, LSAT_4X167661, LSAT_4X64120, LSAT_2X126041, LSAT_4X36661, LSAT_6X66841, LSAT_3X60440, LSAT_3X122761, LSAT_8X122820, LSAT_8X112240, LSAT_2X32301, LSAT_6X39040, LSAT_7X85580, LSAT_4X70341 -> Mostly uncharacterized, incl. BRCT domain-containing protein At4g02110-like, and Cellular response to freezing
LSAT_3X821, LSAT_3X60440, LSAT_2X32301, LSAT_6X39040, LSAT_4X70341 -> Mixed, incl. BRCT domain-containing protein At4g02110-like, and Cellular response to freezing
LSAT_4X36661, LSAT_3X122761, LSAT_8X122820, LSAT_8X112240, LSAT_7X85580 -> Mixed, incl. Uncharacterised conserved protein UCP030333, DNA/RNA-binding Alba-related, and Glycosyltransferase BC10-like
LSAT_7X3760, LSAT_2X90760, LSAT_8X132980, LSAT_5X63900, LSAT_4X180701 -> NADH-ubiquinone reductase complex 1 MLRQ subunit, and K(+) efflux antiporter 4/5/6-like
LSAT_1X86401, LSAT_4X120860, LSAT_4X124081, LSAT_6X69600, LSAT_6X22800, LSAT_9X49820, LSAT_1X118421, LSAT_2X104801, LSAT_5X32481, LSAT_5X32461, LSAT_4X99780, LSAT_4X99521, LSAT_4X99441, LSAT_4X99501, LSAT_4X99760, LSAT_3X16480, LSAT_8X24501, LSAT_4X69940, LSAT_2X22620, LSAT_6X113580 -> ATP-binding cassette transporter, PDR-like subfamily G, domain 1, and PCO_ADO
LSAT_1X86401, LSAT_4X124081, LSAT_6X69600, LSAT_6X22800, LSAT_9X49820, LSAT_1X118421, LSAT_2X104801, LSAT_5X32461, LSAT_4X99521, LSAT_4X99501, LSAT_3X16480, LSAT_8X24501, LSAT_4X69940, LSAT_2X22620, LSAT_6X113580 -> Mixed, incl. ATP-binding cassette transporter, PDR-like subfamily G, domain 1, and PCO_ADO
LSAT_1X86401, LSAT_4X124081, LSAT_9X49820, LSAT_1X118421, LSAT_2X104801, LSAT_4X99521, LSAT_3X16480, LSAT_4X69940, LSAT_2X22620, LSAT_6X113580 -> Mixed, incl. ATP-binding cassette transporter, PDR-like subfamily G, domain 1, and PCO_ADO
LSAT_1X86401, LSAT_4X124081, LSAT_1X118421, LSAT_3X16480, LSAT_6X113580 -> Mixed, incl. PCO_ADO, and Protein ENHANCED DISEASE RESISTANCE 2-like
LSAT_6X46001, LSAT_4X13621, LSAT_3X34501, LSAT_8X34221, LSAT_8X44220, LSAT_9X107661, LSAT_1X25381, LSAT_5X108780, LSAT_5X108760, LSAT_0X6940, LSAT_8X41400, LSAT_6X111600, LSAT_7X7221, LSAT_8X33500, LSAT_2X80220, LSAT_7X108301 -> Mixed, incl. Protein TRACHEARY ELEMENT DIFFERENTIATION-RELATED 6/7, and TMEM214, C-terminal, caspase 4 activator
LSAT_9X107661, LSAT_1X25381, LSAT_5X108780, LSAT_0X6940, LSAT_6X111600, LSAT_7X108301 -> Protein TRACHEARY ELEMENT DIFFERENTIATION-RELATED 6/7, and GTPase GIMA/IAN/Toc
LSAT_6X46001, LSAT_8X44220, LSAT_8X41400, LSAT_7X7221, LSAT_8X33500, LSAT_2X80220 -> Mixed, incl. TMEM214, C-terminal, caspase 4 activator, and LysM and putative peptidoglycan-binding domain-containing protein 1-4
LSAT_2X21421, LSAT_6X42581, LSAT_1X75121, LSAT_9X121820, LSAT_1X50340, LSAT_1X125801, LSAT_4X153381, LSAT_4X150960, LSAT_4X79901, LSAT_2X62341, LSAT_9X47040 -> U2AF complex
MLO, LSAT_8X65460, LSAT_0X30600, LSAT_5X94521, LSAT_8X164601, LSAT_4X36401, LSAT_5X166840, LSAT_8X39280, LSAT_1X40580, LSAT_7X93000, LSAT_1X4321, LSAT_8X13861, LSAT_9X21960, LSAT_4X10901, LSAT_4X179300, LSAT_9X48861 -> Mostly uncharacterized, incl. Protein WUSCHEL-like, and Cyclic phosphodiesterase
MLO, LSAT_8X65460, LSAT_0X30600, LSAT_5X94521, LSAT_8X164601, LSAT_4X36401, LSAT_5X166840, LSAT_8X39280, LSAT_1X40580, LSAT_9X21960 -> Mixed, incl. Protein WUSCHEL-like, and IPT domain
LSAT_8X65460, LSAT_5X94521, LSAT_4X36401, LSAT_5X166840, LSAT_9X21960 -> Protein WUSCHEL-like, and QUIRKY-like, third C2 domain
MLO, LSAT_0X30600, LSAT_8X164601, LSAT_8X39280, LSAT_1X40580 -> Mixed, incl. IPT domain, and LOG family
LSAT_7X93000, LSAT_1X4321, LSAT_8X13861, LSAT_4X10901, LSAT_4X179300, LSAT_9X48861 -> Mixed, incl. Cyclic phosphodiesterase, and Beta-D-xylosidase
LSAT_2X21421, LSAT_6X42581, LSAT_1X75121, LSAT_1X50340, LSAT_1X125801 -> U2 auxiliary factor small subunit, and U2 snRNP auxilliary factor, large subunit, splicing factor
LSAT_5X6101, LSAT_4X141120, LSAT_1X121761, LSAT_1X121741, LSAT_2X127520, LSAT_6X3540, LSAT_8X108421, LSAT_9X60480, LSAT_3X19241, LSAT_4X6121, LSAT_7X108781, LSAT_9X40060, LSAT_8X10961, LSAT_9X43381, LSAT_5X68740, LSAT_0X44961, LSAT_2X14861, LSAT_9X110060, LSAT_4X140960, LSAT_4X103120, LSAT_5X115740, LSAT_0X4161 -> Mostly uncharacterized, incl. Domain of unknown function DUF1664, and Protein HEAT INTOLERANT 4
LSAT_5X6101, LSAT_4X141120, LSAT_8X108421, LSAT_9X60480, LSAT_4X6121, LSAT_7X108781, LSAT_9X40060, LSAT_8X10961, LSAT_5X68740, LSAT_0X44961, LSAT_2X14861, LSAT_9X110060, LSAT_4X140960, LSAT_4X103120, LSAT_5X115740, LSAT_0X4161 -> Mixed, incl. Protein HEAT INTOLERANT 4, and The RING-variant domain is a C4HC3 zinc-finger like motif found in a number of cellular and viral proteins. Some of these proteins have been shown both in vivo and in vitro to have ubiquitin E3 ligase activity.
LSAT_4X141120, LSAT_8X10961, LSAT_5X68740, LSAT_0X44961, LSAT_2X14861, LSAT_9X110060, LSAT_4X140960, LSAT_4X103120, LSAT_5X115740, LSAT_0X4161 -> Mixed, incl. Protein HEAT INTOLERANT 4, and The RING-variant domain is a C4HC3 zinc-finger like motif found in a number of cellular and viral proteins. Some of these proteins have been shown both in vivo and in vitro to have ubiquitin E3 ligase activity.
